A KEGG organism pathway
Organism: Sediminicurvatus halobius (Prokaryotes > Bacteria > other Gammaproteobacteria > Sediminicurvatus)
Genes are placed on KEGG's reference pathway by orthology. The organism may not use every step.

Reactions
* L-Methionine => S-Adenosyl-L-methionine. Orthophosphate + Diphosphate + S-Adenosyl-L-methionine <=> ATP + L-Methionine + H2O (R00177, EC 2.5.1.6). Catalysed by S-adenosylmethionine synthetase: metK (LMH63_01820), metK (LMH63_03510).
* 3-Dehydroshikimate => 3,5-Dehydroshikimate. 3-Dehydroshikimate + NADP+ <=> 3,5-Dehydroshikimate + NADPH + H+ (R12885, EC 1.1.1.25). Catalysed by shikimate dehydrogenase: aroE (LMH63_01365).

The pathway described above: Biosynthesis of various plant secondary metabolites - Sediminicurvatus halobius
KEGG pathway shai00999
Class: Metabolism > Biosynthesis of other secondary metabolites
